Adenosylcobalamin biosynthesis in Acidianus infernus

Class: Cofactor biosynthesis. Proteins placed by automatic annotation (unreviewed entries).

Sub-pathway: cob(II)yrinate a,c-diamide from sirohydrochlorin (anaerobic route)
Step 1 of 10: sirohydrochlorin cobaltochelatase (EC 4.99.1.3). Genes: cbiX (D1867_04735, A0A6A9QFK1)
  Co-sirohydrochlorin + 2 H(+) = sirohydrochlorin + Co(2+) [RHEA:15893]
Step 6 of 10: cobalt-precorrin-5B (C(1))-methyltransferase (EC 2.1.1.195). Genes: cbiD (D1867_10275, A0A6A9QJZ1)
  Co-precorrin-5B + S-adenosyl-L-methionine = Co-precorrin-6A + S-adenosyl-L-homocysteine [RHEA:26285]
Step 8 of 10: cobalt-precorrin-6B (C(15))-methyltransferase [decarboxylating] (EC 2.1.1.196). Genes: cbiT (D1867_10280, A0A6A9QEP0)
  Co-precorrin-6B + S-adenosyl-L-methionine = Co-precorrin-7 + S-adenosyl-L-homocysteine + CO2 [RHEA:36067]
Step 10 of 10: cobyrinate a,c-diamide synthase (glutamine-hydrolyzing) (EC 6.3.5.11). Genes: cbiA (D1867_04705, A0A6A9QMV1)
  cob(II)yrinate + 2 L-glutamine + 2 ATP + 2 H2O = cob(II)yrinate a,c diamide + 2 L-glutamate + 2 ADP + 2 phosphate + 2 H(+) [RHEA:26289]

Sub-pathway: adenosylcobalamin from cob(II)yrinate a,c-diamide
Step 7 of 7: adenosylcobinamide-GDP ribazoletransferase (EC 2.7.8.26). Genes: D1867_02875 (A0A6A9QEM9)
  alpha-ribazole + adenosylcob(III)inamide-GDP = adenosylcob(III)alamin + GMP + H(+) [RHEA:16049]
  alpha-ribazole 5'-phosphate + adenosylcob(III)inamide-GDP = adenosylcob(III)alamin 5'-phosphate + GMP + H(+) [RHEA:23560]

Not placed at a step:
Other members. Genes: cobQ (D1867_02870, A0A6A9QAF8), cobD (D1867_02880, A0A6A9QDL4), D1867_10285 (A0A6A9QEB4), D1867_10270 (A0A6A9QFT1), cobM (D1867_10290, A0A6A9QIH6), D1867_10265 (A0A6A9QNX7), D1867_10260 (A0A6A9QQX3)
